A KEGG organism pathway
Organism: Moorena producens (Prokaryotes > Bacteria > Cyanobacteriota > Moorena)
The steps and any description are KEGG's general ones. This genome's genes are matched to them by orthology.

Reactions:
* 2-Hydroxy-2,4-pentadienoate => 4-Hydroxy-2-oxopentanoate. 2-Hydroxy-2,4-pentadienoate + H2O <=> 4-Hydroxy-2-oxopentanoate (R02601, EC 4.2.1.80). Catalysed by 2-keto-4-pentenoate hydratase: BJP34_02805.
* Phenylpyruvate <=> L-Phenylalanine. L-Phenylalanine + 2-Oxoglutarate <=> Phenylpyruvate + L-Glutamate (R00694, EC 2.6.1.1, 2.6.1.9). Catalysed by aspartate aminotransferase: BJP34_27585, BJP34_03735, BJP34_17950; histidinol-phosphate aminotransferase: BJP34_25555.
* Phenylpyruvate => 2-Hydroxyphenylacetate. Phenylpyruvate + Oxygen <=> 2-Hydroxyphenylacetate + CO2 (R01372, EC 1.13.11.27). Catalysed by 4-hydroxyphenylpyruvate dioxygenase: BJP34_20795.
* Phenylpyruvate <=> 2-Hydroxy-3-phenylpropenoate (R01378, EC 5.3.2.1). Catalysed by phenylpyruvate tautomerase: BJP34_26070.
* 2-Phenylacetamide => Phenylacetic acid. 2-Phenylacetamide + H2O <=> Phenylacetic acid + Ammonia (R02540, EC 3.5.1.4). Catalysed by amidase: BJP34_08220, BJP34_02750.
* L-Phenylalanine => 2-Phenylacetamide. L-Phenylalanine + Oxygen <=> 2-Phenylacetamide + CO2 (R00698, EC 1.11.1.21). Catalysed by catalase-peroxidase: BJP34_13915.
* Phenethylamine <=> Phenylacetaldehyde. Phenethylamine + Oxygen + H2O <=> Phenylacetaldehyde + Ammonia + Hydrogen peroxide (R02613, EC 1.4.3.4). Catalysed by monoamine oxidase: BJP34_27230.

The pathway described above: Phenylalanine metabolism - Moorena producens
KEGG pathway mpro00360
Class: Metabolism > Amino acid metabolism
